# Arginine and proline metabolism - Akkermansia glycaniphila
KEGG pathway agl00330
Organism: Akkermansia glycaniphila (Prokaryotes > Bacteria > Verrucomicrobiota > Akkermansia)
The steps and any description are KEGG's general ones. This genome's genes are matched to them by orthology.
Class: Metabolism > Amino acid metabolism

[Proline biosynthesis, glutamate => proline (module M00015, complete in this genome)]
Step 1: L-Glutamate => L-Glutamyl 5-phosphate. ATP + L-Glutamate <=> ADP + L-Glutamyl 5-phosphate (R00239, EC 2.7.2.11). Catalysed by glutamate 5-kinase: PYTT_0481.
Step 2: L-Glutamyl 5-phosphate => L-Glutamate 5-semialdehyde. L-Glutamate 5-semialdehyde + Orthophosphate + NADP+ <=> L-Glutamyl 5-phosphate + NADPH + H+ (R03313, EC 1.2.1.41). Catalysed by glutamate-5-semialdehyde dehydrogenase: PYTT_0482.
Step 3: L-Glutamate 5-semialdehyde <=> (S)-1-Pyrroline-5-carboxylate. L-Glutamate 5-semialdehyde <=> (S)-1-Pyrroline-5-carboxylate + H2O (R03314). Non-enzymatic.
Step 4: (S)-1-Pyrroline-5-carboxylate <=> L-Proline. L-Proline + NADP+ <=> (S)-1-Pyrroline-5-carboxylate + NADPH + H+ (R01251, EC 1.5.1.2). Catalysed by pyrroline-5-carboxylate reductase: PYTT_2492.

[Proline degradation, proline => glutamate (module M00970, complete in this genome)]
Step 1: L-Proline => (S)-1-Pyrroline-5-carboxylate. L-Proline + Quinone <=> (S)-1-Pyrroline-5-carboxylate + Hydroquinone (R01253, EC 1.5.5.2). Catalysed by RHH-type transcriptional regulator, proline utilization regulon repressor / proline dehydrogenase / delta 1-pyrroline-5-carboxylate dehydrogenase: PYTT_2257.
Step 2: (S)-1-Pyrroline-5-carboxylate <=> L-Glutamate 5-semialdehyde. L-Glutamate 5-semialdehyde <=> (S)-1-Pyrroline-5-carboxylate + H2O (R03314). Non-enzymatic.
Step 3: L-Glutamate 5-semialdehyde => L-Glutamate. L-Glutamate 5-semialdehyde + NADP+ + H2O <=> L-Glutamate + NADPH + H+ (R13148, EC 1.2.1.88). Catalysed by RHH-type transcriptional regulator, proline utilization regulon repressor / proline dehydrogenase / delta 1-pyrroline-5-carboxylate dehydrogenase: PYTT_2257.

[Further reactions]
L-Arginine => Agmatine. L-Arginine <=> Agmatine + CO2 (R00566, EC 4.1.1.19). Catalysed by arginine decarboxylase: PYTT_0595.
(S)-1-Pyrroline-5-carboxylate <=> L-Proline. L-Proline + NAD+ <=> (S)-1-Pyrroline-5-carboxylate + NADH + H+ (R01248, EC 1.5.1.2). Catalysed by pyrroline-5-carboxylate reductase: PYTT_2492.
Agmatine => N-Carbamoylputrescine. Agmatine + H2O <=> N-Carbamoylputrescine + Ammonia (R01416, EC 3.5.3.12). Catalysed by agmatine deiminase: PYTT_1148.
N-Carbamoylputrescine => Putrescine. N-Carbamoylputrescine + H2O <=> Putrescine + CO2 + Ammonia (R01152, EC 3.5.1.53). Catalysed by N-carbamoylputrescine amidase: PYTT_0787.
Carboxyspermidine => Spermidine. Carboxyspermidine <=> Spermidine + CO2 (R09081, EC 4.1.1.96). Catalysed by carboxynorspermidine decarboxylase: PYTT_0596.
N1-[(S)-3-amino-3-carboxypropyl]agmatine => N1-(3-Aminopropyl)agmatine. N1-[(S)-3-amino-3-carboxypropyl]agmatine <=> N1-(3-Aminopropyl)agmatine + CO2 (R13284, EC 4.1.1.127). Catalysed by carboxyaminopropylagmatine decarboxylase: PYTT_0596.
L-Glutamate 5-semialdehyde => L-Glutamate. L-Glutamate 5-semialdehyde + NAD+ + H2O <=> L-Glutamate + NADH + H+ (R00245, EC 1.2.1.88). Catalysed by RHH-type transcriptional regulator, proline utilization regulon repressor / proline dehydrogenase / delta 1-pyrroline-5-carboxylate dehydrogenase: PYTT_2257.
(S)-1-Pyrroline-5-carboxylate => L-Glutamate. (S)-1-Pyrroline-5-carboxylate + NAD+ + 2 H2O <=> L-Glutamate + NADH + H+ (R00707, EC 1.2.1.88). Catalysed by RHH-type transcriptional regulator, proline utilization regulon repressor / proline dehydrogenase / delta 1-pyrroline-5-carboxylate dehydrogenase: PYTT_2257.
L-1-Pyrroline-3-hydroxy-5-carboxylate => Hydroxyproline. Hydroxyproline + NAD+ <=> L-1-Pyrroline-3-hydroxy-5-carboxylate + NADH + H+ (R03291, EC 1.5.1.2). Catalysed by pyrroline-5-carboxylate reductase: PYTT_2492.
L-1-Pyrroline-3-hydroxy-5-carboxylate => Hydroxyproline. Hydroxyproline + NADP+ <=> L-1-Pyrroline-3-hydroxy-5-carboxylate + NADPH + H+ (R03293, EC 1.5.1.2). Catalysed by pyrroline-5-carboxylate reductase: PYTT_2492.
L-4-Hydroxyglutamate semialdehyde => L-erythro-4-Hydroxyglutamate. L-erythro-4-Hydroxyglutamate + NADH + H+ <=> L-4-Hydroxyglutamate semialdehyde + NAD+ + H2O (R05051, EC 1.2.1.88). Catalysed by RHH-type transcriptional regulator, proline utilization regulon repressor / proline dehydrogenase / delta 1-pyrroline-5-carboxylate dehydrogenase: PYTT_2257.
L-erythro-4-Hydroxyglutamate => (4R)-4-Hydroxy-2-oxoglutarate. L-erythro-4-Hydroxyglutamate + 2-Oxoglutarate <=> (4R)-4-Hydroxy-2-oxoglutarate + L-Glutamate (R05052, EC 2.6.1.1). Catalysed by aspartate aminotransferase: PYTT_2265.
L-1-Pyrroline-3-hydroxy-5-carboxylate => L-erythro-4-Hydroxyglutamate. L-1-Pyrroline-3-hydroxy-5-carboxylate + NAD+ + 2 H2O <=> L-erythro-4-Hydroxyglutamate + NADH + H+ (R04444, EC 1.2.1.88). Catalysed by RHH-type transcriptional regulator, proline utilization regulon repressor / proline dehydrogenase / delta 1-pyrroline-5-carboxylate dehydrogenase: PYTT_2257.
L-1-Pyrroline-3-hydroxy-5-carboxylate => L-erythro-4-Hydroxyglutamate. L-1-Pyrroline-3-hydroxy-5-carboxylate + NADP+ + 2 H2O <=> L-erythro-4-Hydroxyglutamate + NADPH + H+ (R04445, EC 1.2.1.88). Catalysed by RHH-type transcriptional regulator, proline utilization regulon repressor / proline dehydrogenase / delta 1-pyrroline-5-carboxylate dehydrogenase: PYTT_2257.
Carboxynorspermidine => Norspermidine. Carboxynorspermidine <=> Norspermidine + CO2 (R09082, EC 4.1.1.96). Catalysed by carboxynorspermidine decarboxylase: PYTT_0596.

[Modules complete in this genome]
Proline biosynthesis, glutamate => proline (M00015)
Proline degradation, proline => glutamate (M00970)
